Riboflavin biosynthesis in Caulobacter zeae

Class: Cofactor biosynthesis. Proteins placed by automatic annotation (unreviewed entries).

Sub-pathway: 2-hydroxy-3-oxobutyl phosphate from D-ribulose 5-phosphate
Step 1 of 1: 3,4-dihydroxy-2-butanone-4-phosphate synthase (EC 4.1.99.12); GTP cyclohydrolase II (EC 3.5.4.25). Genes: ribB (SGCZBJ_10390, A0A2N5DHT9)
  D-ribulose 5-phosphate = (2S)-2-hydroxy-3-oxobutyl phosphate + formate + H(+) [RHEA:18457]
  GTP + 4 H2O = 2,5-diamino-6-hydroxy-4-(5-phosphoribosylamino)-pyrimidine + formate + 2 phosphate + 3 H(+) [RHEA:23704]

Sub-pathway: riboflavin from 2-hydroxy-3-oxobutyl phosphate and 5-amino-6-(D-ribitylamino)uracil
Step 1 of 2: 6,7-dimethyl-8-ribityllumazine synthase (EC 2.5.1.78). Genes: ribH (SGCZBJ_20070, A0A2N5D748), ribH (SGCZBJ_10385, A0A2N5DHR2)
  (2S)-2-hydroxy-3-oxobutyl phosphate + 5-amino-6-(D-ribitylamino)uracil = 6,7-dimethyl-8-(1-D-ribityl)lumazine + phosphate + 2 H2O + H(+) [RHEA:26152]

Not placed at a step:
Other members. Genes: ribD (SGCZBJ_10400, A0A2N5DHW2)
